# Carbohydrate metabolism > nucleotide sugar biosynthesis > nucleotide rhamnose biosynthesis > dTDP-rhamnose synthase (NRS-ER)

Organism: Malus domestica
Source: MapMan bin assignment (PLAZA 5.0)

Genes assigned to this bin (2):
- MD04G1069500
- MD06G1070600

Identifier: 3.13.6.2
Parent bin: Carbohydrate metabolism > nucleotide sugar biosynthesis > nucleotide rhamnose biosynthesis
